Pathway: Methane metabolism - Glaesserella sp. 15-184
KEGG pathway gle00680
Organism: Glaesserella sp. 15-184 (Prokaryotes > Bacteria > other Gammaproteobacteria > Glaesserella)
Derived from the reference map by orthology, which does not show that the pathway is active here.
Class: Metabolism > Energy metabolism

Methane is metabolized principally by methanotrophs and methanogens in the global carbon cycle. Methanotrophs consume methane as the only source of carbon, while methanogens produce methane as a metabolic byproduct. Methylotrophs, which are microorganisms that can obtain energy for growth by oxidizing one-carbon compounds, such as methanol and methane, are situated between methanotrophs and methanogens. Methanogens can obtain energy for growth by converting a limited number of substrates to methane under anaerobic conditions. Three types of methanogenic pathways are known: CO2 to methane, methanol to methane, and acetate to methane. Methanogens use 2-mercaptoethanesulfonate (CoM; coenzyme M) as the terminal methyl carrier in methanogenesis and have four enzymes for CoM biosynthesis. Coenzyme B-Coenzyme M heterodisulfide reductase (Hdr), requiring for the final reaction steps of methanogenic pathway, is divided into two types: cytoplasmic HdrABC in most methanogens and membrane-bound HdrED in Methanosarcina species. In methanotrophs and methyltrophs methane is oxidized to form formaldehyde, which is at the diverging point for further oxidation to CO2 for energy source and assimilation for biosynthesis. There are three pathways that convert formaldehyde to C2 or C3 compounds: serine pathway, ribulose monophosphate pathway, and xylulose monophosphate pathway. The first two pathways are found in prokaryotes and the third is found in yeast. As a special case of methylotrophs, various amines can be used as carbon sources in trimethylamine metabolism.

Serine biosynthesis, glycerate-3P => serine (module M00020, complete in this genome):
Step 1: 3-Phospho-D-glycerate => 3-Phosphonooxypyruvate. 3-Phospho-D-glycerate + NAD+ <=> 3-Phosphonooxypyruvate + NADH + H+ (R01513, EC 1.1.1.95). Catalysed by D-3-phosphoglycerate dehydrogenase / 2-oxoglutarate reductase: CJD39_11175.
Step 2: 3-Phosphonooxypyruvate => O-Phospho-L-serine. O-Phospho-L-serine + 2-Oxoglutarate <=> 3-Phosphonooxypyruvate + L-Glutamate (R04173, EC 2.6.1.52). Catalysed by phosphoserine aminotransferase: CJD39_04005.
Step 3: O-Phospho-L-serine => L-Serine. O-Phospho-L-serine + H2O <=> L-Serine + Orthophosphate (R00582, EC 3.1.3.3). Catalysed by phosphoserine phosphatase: serB (CJD39_11410).

Formaldehyde assimilation, serine pathway (module M00346, partly present):
Step 1: Glycine => L-Serine. 5,10-Methylenetetrahydrofolate + Glycine + H2O <=> Tetrahydrofolate + L-Serine (R00945, EC 2.1.2.1). Catalysed by glycine hydroxymethyltransferase: glyA (CJD39_03735).
Step 2: L-Serine => Hydroxypyruvate. Reaction R00588. No gene is listed for this step.
Step 3: Hydroxypyruvate => D-Glycerate. D-Glycerate + NAD+ <=> Hydroxypyruvate + NADH + H+ (R01388, EC 1.1.1.29). Catalysed by glycerate dehydrogenase: CJD39_06455.
Step 4: D-Glycerate => 2-Phospho-D-glycerate. Reaction R08572. No gene is listed for this step.
Step 5: 2-Phospho-D-glycerate <=> Phosphoenolpyruvate. 2-Phospho-D-glycerate <=> Phosphoenolpyruvate + H2O (R00658, EC 4.2.1.11). Catalysed by enolase 1/2/3: eno (CJD39_06285).
Step 6: Phosphoenolpyruvate => Oxaloacetate. Orthophosphate + Oxaloacetate <=> H2O + Phosphoenolpyruvate + CO2 (R00345, EC 4.1.1.31). Catalysed by phosphoenolpyruvate carboxylase: CJD39_01730.
Step 7: Oxaloacetate => (S)-Malate. (S)-Malate + NAD+ <=> Oxaloacetate + NADH + H+ (R00342, EC 1.1.1.37). Catalysed by malate dehydrogenase: CJD39_06015.
Step 8: (S)-Malate => L-Malyl-CoA. Reaction R01256. No gene is listed for this step.
Step 9: L-Malyl-CoA => Glyoxylate. Reaction R00473. No gene is listed for this step.
Step 10: Glyoxylate => Glycine. Reaction R00588. No gene is listed for this step.

Formaldehyde assimilation, xylulose monophosphate pathway (module M00344, partly present):
Step 1: Formaldehyde => Glycerone. Reaction R01440. No gene is listed for this step.
Step 2: Glycerone => Glycerone phosphate. Reaction R01011. No gene is listed for this step.
Step 3: Glycerone phosphate <=> D-Fructose 1,6-bisphosphate. D-Fructose 1,6-bisphosphate <=> Glycerone phosphate + D-Glyceraldehyde 3-phosphate (R01068, EC 4.1.2.13). Catalysed by fructose-bisphosphate aldolase, class II: CJD39_05880.
Step 4: D-Fructose 1,6-bisphosphate => D-Fructose 6-phosphate. D-Fructose 1,6-bisphosphate + H2O <=> D-Fructose 6-phosphate + Orthophosphate (R00762, EC 3.1.3.11). Catalysed by fructose-1,6-bisphosphatase II: glpX (CJD39_03290); fructose-1,6-bisphosphatase I: CJD39_10865.

Further reactions:
Acetate <=> Acetyl phosphate. ATP + Acetate <=> ADP + Acetyl phosphate (R00315, EC 2.7.2.1). Catalysed by acetate kinase: CJD39_03485, CJD39_10290.
Acetyl phosphate <=> Acetyl-CoA. Acetyl-CoA + Orthophosphate <=> CoA + Acetyl phosphate (R00230, EC 2.3.1.8). Catalysed by phosphate acetyltransferase: CJD39_03490.
(2R)-3-Sulfolactate => 3-Sulfopyruvate. (2R)-3-Sulfolactate + NAD+ <=> 3-Sulfopyruvate + NADH + H+ (R07136, EC 1.1.1.37). Catalysed by malate dehydrogenase: CJD39_06015.
D-Fructose 6-phosphate => D-Fructose 1,6-bisphosphate. ATP + D-Fructose 6-phosphate <=> ADP + D-Fructose 1,6-bisphosphate (R00756, EC 2.7.1.11). Catalysed by 6-phosphofructokinase 1: pfkA (CJD39_06345).
L-Serine => 5,10-Methylenetetrahydromethanopterin. L-Serine + 5,6,7,8-Tetrahydromethanopterin <=> 5,10-Methylenetetrahydromethanopterin + Glycine + H2O (R09099, EC 2.1.2.1). Catalysed by glycine hydroxymethyltransferase: glyA.
2-Phospho-D-glycerate <=> 3-Phospho-D-glycerate (R01518, EC 5.4.2.11). Catalysed by 2,3-bisphosphoglycerate-dependent phosphoglycerate mutase: CJD39_02110.
Formate => CO2. Formate + NAD+ <=> H+ + CO2 + NADH (R00519, EC 1.17.1.9). Catalysed by formate dehydrogenase major subunit: CJD39_02835, fdnG (CJD39_02840); formate dehydrogenase iron-sulfur subunit: fdxH (CJD39_02845); formate dehydrogenase subunit gamma: CJD39_02850.
Trimethylamine N-oxide => Trimethylamine. Trimethylamine + 2 Ferricytochrome c + H2O <=> Trimethylamine N-oxide + 2 Ferrocytochrome c + 2 H+ (R02560, EC 1.7.2.3). Catalysed by trimethylamine-N-oxide reductase (cytochrome c): torA (CJD39_05390); trimethylamine-N-oxide reductase (cytochrome c): CJD39_03575.

Other genes on the map:
torC (CJD39_05395): pentaheme c-type cytochrome TorC [K03532]
CJD39_05385: molecular chaperone TorD [K03533]
CJD39_03580: nitrate reductase [K07821]

Compounds on the reference map, across all species:
CO2; Pyruvate; Acetyl-CoA; Acetate; Oxaloacetate; Glycine; Glyoxylate; Formate; L-Serine; Formaldehyde; Phosphoenolpyruvate; L-Tyrosine; D-Fructose 6-phosphate; Tetrahydrofolate; Glycerone phosphate; D-Glyceraldehyde 3-phosphate; Methanol; 5,10-Methylenetetrahydrofolate; (S)-Malate; Hydroxypyruvate; Glycerone; 3-Phospho-D-glycerate; D-Ribulose 5-phosphate; Methylamine; Acetyl phosphate; D-Xylulose 5-phosphate; CO; D-Glycerate; 2-Oxoadipate; D-Fructose 1,6-bisphosphate; Tyramine; Dimethylamine; Trimethylamine; Sulfoacetaldehyde; 2-Phospho-D-glycerate; Methanofuran; Coenzyme F420; Formylmethanofuran; O-Phospho-L-serine; S-Formylglutathione; N-Methyl-L-glutamate; Reduced coenzyme F420; Trimethylamine N-oxide; 5,6,7,8-Tetrahydromethanopterin; 5-Formyl-5,6,7,8-tetrahydromethanopterin; Methane; 3-Phosphonooxypyruvate; Coenzyme M; 2-(Methylthio)ethanesulfonate; 5,10-Methenyltetrahydromethanopterin; L-Malyl-CoA; 5,10-Methylenetetrahydromethanopterin; 5-Methyl-5,6,7,8-tetrahydromethanopterin; Coenzyme B; 5-Amino-6-(1-D-ribitylamino)uracil; Coenzyme M 7-mercaptoheptanoylthreonine-phosphate heterodisulfide; 3-Sulfopyruvate; D-arabino-Hex-3-ulose 6-phosphate; (2R)-O-Phospho-3-sulfolactate; (2R)-3-Sulfolactate; S-(Hydroxymethyl)glutathione; (R)-(Homo)2-citrate; 2-Oxopimelate; 2-Oxosuberate; 7-Oxoheptanoic acid; 7-Mercaptoheptanoic acid; 7-Mercaptoheptanoylthreonine; (-)-threo-Iso(homo)2-citrate; (R)-(Homo)3-citrate; (-)-threo-Iso(homo)3-citrate; 5-Methyl-H4SPT; Tetrahydrosarcinapterin; Coenzyme F420-3; Coenzyme F420-1; Coenzyme F420-0; 7,8-Didemethyl-8-hydroxy-5-deazariboflavin; (2S)-Lactyl-2-diphospho-5'-guanosine; (2S)-2-Phospholactate; cis-(Homo)2-aconitate; cis-(Homo)3-aconitate; gamma-Glutamyltyramine; (5-Formylfuran-3-yl)methyl phosphate; [5-(Aminomethyl)furan-3-yl]methyl phosphate; [5-(Aminomethyl)furan-3-yl]methyl diphosphate; (4-{4-[2-(gamma-L-Glutamylamino)ethyl]phenoxymethyl}furan-2-yl)methanamine; 5-Amino-5-(4-hydroxybenzyl)-6-(D-ribitylimino)-5,6-dihydrouracil; Dehydro coenzyme F420-0; Enolpyruvoyl-2-diphospho-5'-guanosine

Modules complete in this genome:
Serine biosynthesis, glycerate-3P => serine (M00020)

Related pathways:
Glycolysis / Gluconeogenesis; Pentose phosphate pathway; Glycine, serine and threonine metabolism; Lysine biosynthesis; Glyoxylate and dicarboxylate metabolism; Other carbon fixation pathways; Riboflavin metabolism; Folate biosynthesis; Nitrogen metabolism; Sulfur metabolism
